# Exopolysaccharide biosynthesis - Lignipirellula cremea
KEGG pathway lcre00543
Organism: Lignipirellula cremea (Prokaryotes > Bacteria > Planctomycetota > Lignipirellula)
Projected from a reference pathway through KEGG orthologs, so not all of it need apply to this organism.
Class: Metabolism > Glycan biosynthesis and metabolism

Extracellular polysaccharides or exopolysaccharides (EPS) are diverse macromolecules synthesized by microorganisms and secreted into the surrounding environment. Major parts of biofilms for bacterial communities are formed by exopolysaccharides, such as colonic acid, alginate, Psl polysaccharide, poly-N-acetyl-glucosamine and vibrio polysaccharide. Other examples of EPSs include amylovoran and stewartan in plant-pathogenic bacteria, as well as industrially used xanthan.

Genes
  wcaJ (Pla8534_60020): UDP-glucose:undecaprenyl-phosphate glucose-1-phosphate transferase [K03606; EC 2.7.8.31]
  Pla8534_17330: WecA-like glycosyltransferase [K02851; EC 2.7.8.33, 2.7.8.35]
  patA (Pla8534_55220): Peptidoglycan O-acetyltransferase [K19294]
  cysE (Pla8534_24780): Serine acetyltransferase [K00640; EC 2.3.1.30]
